Organism: Brassica rapa
Source: MapMan bin assignment (PLAZA 5.0)

Genes assigned to this bin (1):
- BraA04t18441Z

MapMan bin: RNA processing > organelle machinery > pre-mRNA splicing > mitochondrial RNA splicing > group-II intron splicing > splicing factor (WTF9)
Identifier: 16.11.4.2.1.7
Parent bin: RNA processing > organelle machinery > pre-mRNA splicing > mitochondrial RNA splicing > group-II intron splicing
